L-glutamate biosynthesis via GLT pathway in Naematelia encephala

Class: Amino-acid biosynthesis. Proteins placed by automatic annotation (unreviewed entries).

Sub-pathway: L-glutamate from 2-oxoglutarate and L-glutamine (NAD(+) route)
Step 1 of 1: glutamate synthase (NADH) (EC 1.4.1.14). Genes: BCR39DRAFT_553886 (A0A1Y2AFF6)
  2 L-glutamate + NAD(+) = L-glutamine + 2-oxoglutarate + NADH + H(+) [RHEA:13753]
